Pathway: Sulfur relay system - Struthio camelus australis (South African ostrich)
KEGG pathway scam04122
Organism: Struthio camelus australis (South African ostrich) (Eukaryotes > Animals > Birds > Palaeognathae)
Genes are placed on KEGG's reference pathway by orthology. The organism may not use every step.
Class: Genetic Information Processing > Folding, sorting and degradation

Interactions and regulation (reference wiring, genes placed by orthology)
* Key: -> activation, -| inhibition, => induced expression, =| repressed expression, --- binding, -+- dissociation, ..> indirect effect, -/- lost interaction, ... state change.
* NFS1 -> MPST/TST
* MPST/TST -> MOCS3
* NFS1 -> MOCS3
* URM1 -> MOCS3
* 104146838 [MOCS2B] --- MOCS3; 104146899 [MOCS2A]

Genes
* NFS1 (104146940): cysteine desulfurase, mitochondrial [K04487; EC 2.8.1.7]
* MPST (104150201): 3-mercaptopyruvate sulfurtransferase [K01011; EC 2.8.1.1, 2.8.1.2]
* TST (104150237): thiosulfate sulfurtransferase [K01011; EC 2.8.1.1, 2.8.1.2]
* URM1 (104150671): ubiquitin-related modifier 1 [K12161]
* MOCS3 (104150056): adenylyltransferase and sulfurtransferase MOCS3 [K11996; EC 2.7.7.80, 2.8.1.11]
* 104146899: LOW QUALITY PROTEIN: molybdopterin synthase sulfur carrier subunit {ECO:0000255|HAMAP-Rule:MF_03051}-like [K21232]
* 104146838: molybdopterin synthase catalytic subunit {ECO:0000255|HAMAP-Rule:MF_03052} isoform X1 [K03635; EC 2.8.1.12]
